L-valine biosynthesis in Bryocella elongata

Class: Amino-acid biosynthesis. Proteins placed by automatic annotation (unreviewed entries).

Sub-pathway: L-valine from pyruvate
Step 1 of 4: acetolactate synthase (EC 2.2.1.6). Genes: SAMN05421819_0374 (A0A1H5SVL2), SAMN05421819_0377 (A0A1H5SVW2)
  2 pyruvate + H(+) = (2S)-2-acetolactate + CO2 [RHEA:25249]
Step 2 of 4: ketol-acid reductoisomerase (NADP(+)) (EC 1.1.1.86); ketol-acid reductoisomerase [NAD(P)(+)] (EC 1.1.1.383). Genes: ilvC (SAMN05421819_0372, A0A1H5SVM6)
  (2R)-2,3-dihydroxy-3-methylbutanoate + NADP(+) = (2S)-2-acetolactate + NADPH + H(+) [RHEA:22068]
  (2R,3R)-2,3-dihydroxy-3-methylpentanoate + NADP(+) = (S)-2-ethyl-2-hydroxy-3-oxobutanoate + NADPH + H(+) [RHEA:13493]
Step 3 of 4: dihydroxy-acid dehydratase (EC 4.2.1.9). Genes: ilvD (SAMN05421819_0378, A0A1H5SVX5)
  (2R)-2,3-dihydroxy-3-methylbutanoate = 3-methyl-2-oxobutanoate + H2O [RHEA:24809]
  (2R,3R)-2,3-dihydroxy-3-methylpentanoate = (S)-3-methyl-2-oxopentanoate + H2O [RHEA:27694]
Step 4 of 4: branched-chain-amino-acid transaminase (EC 2.6.1.42). Genes: SAMN05421819_2475 (A0A1H5Z5A7), ilvE (SAMN05421819_3268, A0A1H6ANR5)
  L-isoleucine + 2-oxoglutarate = (S)-3-methyl-2-oxopentanoate + L-glutamate [RHEA:24801]
  L-leucine + 2-oxoglutarate = 4-methyl-2-oxopentanoate + L-glutamate [RHEA:18321]
  L-valine + 2-oxoglutarate = 3-methyl-2-oxobutanoate + L-glutamate [RHEA:24813]
